EMBL GEMs Leptospira kirschneri serovar Cynopteri str 3522 CT: Valine, leucine and isoleucine degradation
Organism: Leptospira kirschneri serovar Cynopteri str 3522 CT
3 reactions and 4 genes.
The model file names no subsystems; reactions are grouped by the subsystem or pathway that their identifiers have in BiGG, VMH, KEGG or MetaCyc, so a group may be only a fragment of its pathway.

1. 2 Methylprop 2 enoyl CoA  2 Methylbut 2 enoyl CoA (ECOAH9ir), EC 4.2.1.17
   H2O + Trans-2-Methylbut-2-enoyl-CoA <-> (S)-3-Hydroxy-2-methylbutyryl-CoA  (cytosol)
   Genes: WP_004754476.1 or WP_004764214.1

2. 3 hydroxyacyl CoA dehydrogenase  2 Methylacetoacetyl CoA (HACD9), EC 1.1.1.35
   Nicotinamide adenine dinucleotide + (S)-3-Hydroxy-2-methylbutyryl-CoA <-> H+ + Nicotinamide adenine dinucleotide - reduced + 2-Methyl-3-acetoacetyl-CoA  (cytosol)
   Genes: WP_004755564.1

3. 2-Methylacetyl-CoA thiolase (MACCOAT), EC 2.3.1.9
   Coenzyme A + 2-Methyl-3-acetoacetyl-CoA -> Acetyl-CoA + Propanoyl-CoA  (cytosol)
   Genes: WP_004777504.1

Genes: WP_004754476.1, WP_004764214.1, WP_004755564.1, WP_004777504.1